Organism: Coffea canephora
Source: MapMan bin assignment (PLAZA 5.0)

Genes assigned to this bin (1):
- Cc02_g34140

MapMan bin: Multi-process regulation > phosphatidylinositol and inositol phosphate system > biosynthesis > lyso-phosphatidylinositol acyltransferase (LPIAT)
Identifier: 27.5.1.2
Parent bin: Multi-process regulation > phosphatidylinositol and inositol phosphate system > biosynthesis
